Gluconeogenesis in Adhaeribacter aerolatus

Class: Carbohydrate biosynthesis. Proteins placed by automatic annotation (unreviewed entries).

Member: glucose-6-phosphate isomerase (EC 5.3.1.9). Genes: pgi (AAE02nite_05500, A0A512AT56)
  alpha-D-glucose 6-phosphate = beta-D-fructose 6-phosphate [RHEA:11816]
Member: triose-phosphate isomerase (EC 5.3.1.1). Genes: tpiA (AAE02nite_09630, A0A512AUB0)
  D-glyceraldehyde 3-phosphate = dihydroxyacetone phosphate [RHEA:18585]
